A KEGG organism pathway
Organism: Enterobacter intestinihominis (Prokaryotes > Bacteria > Enterobacteria > Enterobacter)
Derived from the reference map by orthology, which does not show that the pathway is active here.
Only part of this genome's gene assignments is listed here.

Reaction sequence 1:
1) Pyruvate + Thiamin diphosphate => 2-(alpha-Hydroxyethyl)thiamine diphosphate. Pyruvate + Thiamin diphosphate <=> 2-(alpha-Hydroxyethyl)thiamine diphosphate + CO2 (R00014, EC 1.2.4.1). Catalysed by pyruvate dehydrogenase E1 component: aceE (ACN6BD_03740).
2) 2-(alpha-Hydroxyethyl)thiamine diphosphate + Enzyme N6-(lipoyl)lysine <=> [Dihydrolipoyllysine-residue acetyltransferase] S-acetyldihydrolipoyllysine + Thiamin diphosphate (R03270, EC 1.2.4.1). Catalysed by pyruvate dehydrogenase E1 component: aceE.
3) [Dihydrolipoyllysine-residue acetyltransferase] S-acetyldihydrolipoyllysine => Acetyl-CoA + Enzyme N6-(dihydrolipoyl)lysine. Acetyl-CoA + Enzyme N6-(dihydrolipoyl)lysine <=> CoA + [Dihydrolipoyllysine-residue acetyltransferase] S-acetyldihydrolipoyllysine (R02569, EC 2.3.1.12). Catalysed by pyruvate dehydrogenase E2 component (dihydrolipoyllysine-residue acetyltransferase): aceF (ACN6BD_03745).
Alternative to steps 1-3: Pyruvate => Acetyl-CoA. Pyruvate + CoA + NAD+ <=> Acetyl-CoA + CO2 + NADH + H+ (R00209, EC 1.2.1.104). Catalysed by pyruvate dehydrogenase E1 component: aceE; dihydrolipoyl dehydrogenase: lpdA (ACN6BD_03750); pyruvate dehydrogenase E2 component (dihydrolipoyllysine-residue acetyltransferase): aceF. Alternatively: 2 Reduced ferredoxin + Acetyl-CoA + CO2 + 2 H+ <=> 2 Oxidized ferredoxin + Pyruvate + CoA (R01196, EC 1.2.7.1). Catalysed by pyruvate-ferredoxin/flavodoxin oxidoreductase: nifJ (ACN6BD_11705). Alternatively: Pyruvate + CoA + Oxidized flavodoxin <=> Acetyl-CoA + CO2 + Reduced flavodoxin (R10866, EC 1.2.8.1). Catalysed by pyruvate-ferredoxin/flavodoxin oxidoreductase: nifJ.
4) Enzyme N6-(dihydrolipoyl)lysine <=> Enzyme N6-(lipoyl)lysine. Enzyme N6-(dihydrolipoyl)lysine + NAD+ <=> Enzyme N6-(lipoyl)lysine + NADH + H+ (R07618, EC 1.8.1.4). Catalysed by dihydrolipoyl dehydrogenase: lpdA.

Reaction sequence 2 (genes listed for only part of it):
1) Glycine + Lipoylprotein => [Protein]-S8-aminomethyldihydrolipoyllysine + CO2. Reaction R03425.
2) [Protein]-S8-aminomethyldihydrolipoyllysine + Tetrahydrofolate <=> Dihydrolipoylprotein + 5,10-Methylenetetrahydrofolate + Ammonia (R04125, EC 2.1.2.10). Catalysed by glycine cleavage system T protein (aminomethyltransferase): gcvT (ACN6BD_18235).
3) Dihydrolipoylprotein <=> Lipoylprotein. Dihydrolipoylprotein + NAD+ <=> Lipoylprotein + NADH + H+ (R03815, EC 1.8.1.4). Catalysed by dihydrolipoyl dehydrogenase: lpdA.
4) From the substrate of step 2: Glycine + Tetrahydrofolate => Ammonia + 5,10-Methylenetetrahydrofolate. Glycine + Tetrahydrofolate + NAD+ <=> 5,10-Methylenetetrahydrofolate + Ammonia + CO2 + NADH + H+ (R01221, EC 1.4.1.27). Catalysed by dihydrolipoyl dehydrogenase: lpdA; glycine cleavage system T protein (aminomethyltransferase): gcvT.

Further reactions:
2-Oxoglutarate + Thiamin diphosphate => 3-Carboxy-1-hydroxypropyl-ThPP. 2-Oxoglutarate + Thiamin diphosphate <=> 3-Carboxy-1-hydroxypropyl-ThPP + CO2 (R00621, EC 1.2.4.2). Catalysed by 2-oxoglutarate dehydrogenase E1 component: sucA (ACN6BD_06380).
3-Carboxy-1-hydroxypropyl-ThPP + Enzyme N6-(lipoyl)lysine <=> [Dihydrolipoyllysine-residue succinyltransferase] S-succinyldihydrolipoyllysine + Thiamin diphosphate (R03316, EC 1.2.4.2). Catalysed by 2-oxoglutarate dehydrogenase E1 component: sucA.
[Dihydrolipoyllysine-residue succinyltransferase] S-glutaryldihydrolipoyllysine => Enzyme N6-(dihydrolipoyl)lysine + Glutaryl-CoA. Glutaryl-CoA + Enzyme N6-(dihydrolipoyl)lysine <=> CoA + [Dihydrolipoyllysine-residue succinyltransferase] S-glutaryldihydrolipoyllysine (R02571, EC 2.3.1.61). Catalysed by 2-oxoglutarate dehydrogenase E2 component (dihydrolipoamide succinyltransferase): odhB (ACN6BD_06385).
[Dihydrolipoyllysine-residue succinyltransferase] S-succinyldihydrolipoyllysine => Succinyl-CoA + Enzyme N6-(dihydrolipoyl)lysine. Succinyl-CoA + Enzyme N6-(dihydrolipoyl)lysine <=> CoA + [Dihydrolipoyllysine-residue succinyltransferase] S-succinyldihydrolipoyllysine (R02570, EC 2.3.1.61). Catalysed by 2-oxoglutarate dehydrogenase E2 component (dihydrolipoamide succinyltransferase): odhB.

This pathway is Lipoic acid metabolism - Enterobacter intestinihominis.
KEGG pathway eit00785
Class: Metabolism > Metabolism of cofactors and vitamins

Modules complete in this genome:
Pyruvate oxidation, pyruvate => acetyl-CoA (M00307)
